KBase model GCF_000153405.2: Streptomycin biosynthesis
Organism: Psychromonas sp. CNPT3
6 reactions and 3 genes.
The model file names no subsystems; reactions are grouped by the subsystem or pathway that their identifiers have in BiGG, VMH, KEGG or MetaCyc, so a group may be only a fragment of its pathway.

- H2O + Inositol 3-phosphate => Phosphate + L-Inositol in the cytosol. 1D-myo-Inositol 3-phosphate phosphohydrolase (EC 3.1.3.25), encoded by PCNPT3_RS04425.
- ATP + D-Glucose <=> ADP + H+ + D-glucose-6-phosphate in the cytosol. ATP:D-glucose 6-phosphotransferase (EC 2.7.1.1, 2.7.1.2), encoded by PCNPT3_RS05515.
- Glucose-1-phosphate + TTP => PPi + dTDPglucose in the cytosol. dTTP:alpha-D-glucose-1-phosphate thymidylyltransferase (EC 2.7.7.24), no gene assigned.
- dTDPglucose => H2O + dTDP-4-oxo-6-deoxy-D-glucose in the cytosol. dTDPglucose 4,6-hydro-lyase (EC 4.2.1.46), encoded by PCNPT3_RS02755.
- dTDP-4-oxo-6-deoxy-D-glucose => dTDP-4-oxo-L-rhamnose in the cytosol. dTDP-4-dehydro-6-deoxy-D-glucose 3,5-epimerase (EC 5.1.3.13), no gene assigned.
- NADPH + H+ + dTDP-4-oxo-L-rhamnose => NADP + dTDP-rhamnose in the cytosol. dTDP-6-deoxy-L-mannose:NADP+ 4-oxidoreductase (EC 1.1.1.133), no gene assigned.

Genes: PCNPT3_RS02755, PCNPT3_RS04425, PCNPT3_RS05515